Pathway: Nucleotide excision repair - Lynx rufus (bobcat)
KEGG pathway lruf03420
Organism: Lynx rufus (bobcat) (Eukaryotes > Animals > Mammals > Carnivora)
Projected from a reference pathway through KEGG orthologs, so not all of it need apply to this organism.
Class: Genetic Information Processing > Replication and repair

[Genes]
* CDK7 (124517869): cyclin-dependent kinase 7 isoform X1 [K02202; EC 2.7.11.22, 2.7.11.23]
* POLE (124527821): DNA polymerase epsilon catalytic subunit A [K02324; EC 2.7.7.7]
* POLE2 (124512221): DNA polymerase epsilon subunit 2 [K02325; EC 2.7.7.7]
* POLE3 (124503292): DNA polymerase epsilon subunit 3 isoform X1 [K02326; EC 2.7.7.7]
* POLD1 (124510875): DNA polymerase delta catalytic subunit isoform X1 [K02327; EC 2.7.7.7]
* POLD2 (124524784): DNA polymerase delta subunit 2 [K02328]
* POLR2A (124519461): DNA-directed RNA polymerase II subunit RPB1 [K03006; EC 2.7.7.6]
* POLR2L (124527537): DNA-directed RNA polymerases I, II, and III subunit RPABC5 [K03007]
* POLR2J (124519284): DNA-directed RNA polymerase II subunit RPB11-a [K03008]
* POLR2K (124519014): DNA-directed RNA polymerases I, II, and III subunit RPABC4 [K03009]
* POLR2B (124520178): DNA-directed RNA polymerase II subunit RPB2 [K03010; EC 2.7.7.6]
* POLR2C (124511340): DNA-directed RNA polymerase II subunit RPB3 [K03011]
* POLR2D (124515734): DNA-directed RNA polymerase II subunit RPB4 [K03012]
* POLR2E (124527694): DNA-directed RNA polymerases I, II, and III subunit RPABC1 [K03013]
* POLR2F (124502282): DNA-directed RNA polymerases I, II, and III subunit RPABC2 [K03014]
* POLR2G (124505858): DNA-directed RNA polymerase II subunit RPB7 [K03015]
* POLR2H (124526370): DNA-directed RNA polymerases I, II, and III subunit RPABC3 [K03016]
* POLR2I (124511195): DNA-directed RNA polymerase II subunit RPB9 isoform X1 [K03017]
* GTF2H1 (124504790): general transcription factor IIH subunit 1 [K03141]
* 124517924: general transcription factor IIH subunit 2 [K03142]
* GTF2H3 (124518318): general transcription factor IIH subunit 3 isoform X1 [K03143]
* GTF2H4 (124528396): general transcription factor IIH subunit 4 isoform X1 [K03144]
* POLD3 (124505034): DNA polymerase delta subunit 3 isoform X1 [K03504]
* POLD4 (124505020): DNA polymerase delta subunit 4 [K03505]
* POLE4 (124504191): DNA polymerase epsilon subunit 4 isoform X1 [K03506; EC 2.7.7.7]
* RBX1 (124501699): E3 ubiquitin-protein ligase RBX1 [K03868; EC 2.3.2.32]
* PCNA (124503991): proliferating cell nuclear antigen [K04802]
* CCNH (124518806): cyclin-H isoform X1 [K06634]
* RPA1 (124512958): replication protein A 70 kDa DNA-binding subunit isoform X1 [K07466]
* DDB2 (124504922): DNA damage-binding protein 2 isoform X1 [K10140]
* ERCC8 (124517514): DNA excision repair protein ERCC-8 [K10570]
* CUL4B (124513894): cullin-4B isoform X1 [K10609]
* CUL4A (124513898): cullin-4A [K10609]
* 124525807: cullin-4B-like [K10609]
* 124525809: cullin-4B-like [K10609]
* 124527574: LOW QUALITY PROTEIN: cullin-4B-like [K10609]
* DDB1 (124505109): DNA damage-binding protein 1 [K10610]
* RPA2 (124514113): replication protein A 32 kDa subunit isoform X1 [K10739]
* RPA3 (124524788): replication protein A 14 kDa subunit [K10740]
* LIG1 (124510957): DNA ligase 1 isoform X1 [K10747; EC 6.5.1.1, 6.5.1.6, 6.5.1.7]
* RFC1 (124519911): replication factor C subunit 1 [K10754]
* RFC2 (124519209): replication factor C subunit 2 [K10755]
* RFC4 (124526309): replication factor C subunit 4 isoform X1 [K10755]
* RFC3 (124511491): replication factor C subunit 3 [K10756]
* RFC5 (124518204): replication factor C subunit 5 [K10756]
* XPC (124523921): DNA repair protein complementing XP-C cells-like [K10838]
* RAD23B (124502699): UV excision repair protein RAD23 homolog B [K10839]
* RAD23A (124524077): UV excision repair protein RAD23 homolog A isoform X1 [K10839]
* CETN2 (124525365): centrin-2 [K10840]
* ERCC6 (124506957): DNA excision repair protein ERCC-6-like isoform X1 [K10841]
* MNAT1 (124512140): CDK-activating kinase assembly factor MAT1 [K10842]
* ERCC3 (124515726): general transcription and DNA repair factor IIH helicase subunit XPB [K10843; EC 5.6.2.4]
* ERCC2 (124511023): general transcription and DNA repair factor IIH helicase subunit XPD isoform X1 [K10844; EC 5.6.2.3]
* GTF2H5 (124528984): general transcription factor IIH subunit 5 [K10845]
* 124513577: DNA excision repair protein ERCC-5-like isoform X1 [K10846]
* XPA (124502145): DNA repair protein complementing XP-A cells [K10847]
* ERCC4 (124517791): DNA repair endonuclease XPF [K10848; EC 3.1.-.-]
* ERCC1 (124511022): DNA excision repair protein ERCC-1 isoform X1 [K10849]
* POLR2M (124508558): DNA-directed RNA polymerase II subunit GRINL1A [K21987]
* UVSSA (124522630): UV-stimulated scaffold protein A-like isoform X1 [K23720]
